Organism: Amborella trichopoda
Source: MapMan bin assignment (PLAZA 5.0)

Genes assigned to this bin (1):
- ATR0681G389

MapMan bin: Protein biosynthesis > organelle machinery > mitochondrial ribosome > large ribosomal subunit proteome > component mtRPL15
Identifier: 17.7.1.1.14
Parent bin: Protein biosynthesis > organelle machinery > mitochondrial ribosome > large ribosomal subunit proteome
